Organism: Hyphomicrobium denitrificans 1NES1. Proteins placed by automatic annotation (unreviewed entries).

Sub-pathway: 2-oxobutanoate from pyruvate
Step 1 of 3: (R)-citramalate synthase (EC 2.3.3.21). Genes: HYPDE_31678 (N0BD23)
  pyruvate + acetyl-CoA + H2O = (3R)-citramalate + CoA + H(+) [RHEA:19045]

Sub-pathway: L-isoleucine from 2-oxobutanoate
Step 1 of 4: acetolactate synthase (EC 2.2.1.6). Genes: HYPDE_33383 (N0B493), HYPDE_33398 (U3GML9)
  2 pyruvate + H(+) = (2S)-2-acetolactate + CO2 [RHEA:25249]
Step 2 of 4: ketol-acid reductoisomerase (NADP(+)) (EC 1.1.1.86); ketol-acid reductoisomerase [NAD(P)(+)] (EC 1.1.1.383). Genes: ilvC (HYPDE_33373, N0B7W5)
  (2R)-2,3-dihydroxy-3-methylbutanoate + NADP(+) = (2S)-2-acetolactate + NADPH + H(+) [RHEA:22068]
  (2R,3R)-2,3-dihydroxy-3-methylpentanoate + NADP(+) = (S)-2-ethyl-2-hydroxy-3-oxobutanoate + NADPH + H(+) [RHEA:13493]
Step 3 of 4: dihydroxy-acid dehydratase (EC 4.2.1.9). Genes: ilvD (HYPDE_25908, N0B089)
  (2R)-2,3-dihydroxy-3-methylbutanoate = 3-methyl-2-oxobutanoate + H2O [RHEA:24809]
  (2R,3R)-2,3-dihydroxy-3-methylpentanoate = (S)-3-methyl-2-oxopentanoate + H2O [RHEA:27694]
Step 3 of 4: dihydroxy-acid dehydratase (EC 4.2.1.9). Genes: ilvD (HYPDE_29293, N0B241)
  (2R,3R)-2,3-dihydroxy-3-methylpentanoate = (S)-3-methyl-2-oxopentanoate + H2O [RHEA:27694]
  (2R)-2,3-dihydroxy-3-methylbutanoate = 3-methyl-2-oxobutanoate + H2O [RHEA:24809]

Pathway: L-isoleucine biosynthesis (amino-acid biosynthesis) in Hyphomicrobium denitrificans 1NES1.
